MapMan bin: Protein homeostasis > ubiquitin-proteasome system > ubiquitin-fold protein conjugation > ubiquitin conjugation (ubiquitylation) > ubiquitin-ligase E3 activities > RING-domain E3 ligase activities > RING-HC-class E3 ligase
Species: Physcomitrium patens
Database: MapMan bin assignment (MapMan store resource 542)
Identifier: 19.2.2.1.4.3.2
Parent bin: Protein homeostasis > ubiquitin-proteasome system > ubiquitin-fold protein conjugation > ubiquitin conjugation (ubiquitylation) > ubiquitin-ligase E3 activities > RING-domain E3 ligase activities

Genes assigned to this bin (31):
pp3c12_18130v3.1, pp3c23_11570v3.1, pp3c25_1490v3.1, pp3c26_6440v3.1, pp3c13_4370v3.1, pp3c13_6970v3.1, pp3c27_8350v3.1, pp3c23_18560v3.1, pp3c4_24440v3.1, pp3c9_15340v3.1, pp3c16_12380v3.1, pp3c6_18000v3.1, pp3c2_13880v3.1, pp3c24_14440v3.1, pp3c15_14420v3.1, pp3c5_2730v3.1, pp3c10_17225v3.1, pp3c24_10150v3.1, pp3c13_15370v3.1, pp3c3_21640v3.1, pp3c8_23280v3.1, pp3c4_25520v3.1, pp3c4_19240v3.1, pp3c3_30370v3.1, pp3c3_25900v3.1,
pp3c4_11250v3.1, pp3c22_7850v3.1, pp3c10_17220v3.1, pp3c16_2030v3.1, pp3c19_9460v3.1, pp3c10_17530v3.1
